Organism: Loxia leucoptera. Proteins placed by automatic annotation (unreviewed entries).

Other members. Genes: Elp4 (LOXLEU_R08627, A0A7K9GDT5), Elp6 (LOXLEU_R04309, A0A7K9GF70), Elp2 (LOXLEU_R08929, A0A7K9GLE7)

Pathway: 5-methoxycarbonylmethyl-2-thiouridine-tRNA biosynthesis (trna modification) in Loxia leucoptera.
